Organism: Panicum hallii var. hallii ("HAL2")

Inferred computationally, by protein orthology, from the curated rice pathway; names of forms and residue numbers follow that pathway's proteins.

Steps in order:

Step 1. Myo-inositol oxygenase
Equation: O2 + Ins → H2O + GlcA
Takes place in: cytosol
Catalysed by: GQ55_4G111300, inositol oxygenase activity (EC 1.13.99.1)
Where:
  Ins = myo-inositol
  GlcA = D-glucuronate
Leads to: step 2

Step 2. Glucuronokinase
Equation: GlcA + ATP → alpha-D-glucuronate 1-phosphate + ADP
Takes place in: cytosol
Catalysed by: GQ55_5G395200, glucuronokinase activity (EC 2.7.1.43)
Where:
  alpha-D-glucuronate 1-phosphate = D-glucuronate 1-phosphate
Leads to: step 3

Step 3. Glucuronate-1-phosphate uridylyltransferase
Equation: alpha-D-glucuronate 1-phosphate + UTP → UDP-GlcA + PPi
Takes place in: cytosol
Catalysed by: Homologues of Glucuronate-1-phosphate uridylyltransferase (LOC_Os06g48760), glucuronate-1-phosphate uridylyltransferase activity (EC 2.7.7.44)
Where:
  UDP-GlcA = UDP-alpha-D-glucuronate(3-)
  Homologues of Glucuronate-1-phosphate uridylyltransferase (LOC_Os06g48760) = any of GQ55_7G127600, GQ55_7G127500, GQ55_7G127700, GQ55_4G025400, GQ55_7G127400

Genes (7): GQ55_4G025400, GQ55_4G111300, GQ55_5G395200, GQ55_7G127400, GQ55_7G127500, GQ55_7G127600, GQ55_7G127700

Name of the pathway: UDP-D-glucuronate biosynthesis (from myo-inositol)
Plant Reactome R-PHH-1119431

Part of: Carbohydrate metabolism